Organism: Panicum hallii
Source: MapMan bin assignment (PLAZA 5.0)

Genes assigned to this bin (3):
- Pahal.1G442800
- Pahal.9G251000
- Pahal.9G595300

MapMan bin: Redox homeostasis > ascorbate-based redox regulation > glutathione reductase (GR)
Identifier: 10.5.4
Parent bin: Redox homeostasis > ascorbate-based redox regulation
